Organism: Paenibacillus anaericanus. Proteins placed by automatic annotation (unreviewed entries).

Member: N-acetylglucosaminyldiphosphoundecaprenol N-acetyl-beta-D-mannosaminyltransferase (EC 2.4.1.187). Genes: EJP82_21010 (A0A3S1ED15)
  UDP-N-acetyl-alpha-D-mannosamine + N-acetyl-alpha-D-glucosaminyl-di-trans,octa-cis-undecaprenyl diphosphate = N-acetyl-beta-D-mannosaminyl-(1->4)-N-acetyl-alpha-D-glucosaminyl di-trans,octa-cis-undecaprenyl diphosphate + UDP + H(+) [RHEA:16053]

Pathway: teichoic acid biosynthesis (cell wall biogenesis) in Paenibacillus anaericanus.
